Archaeal ribosomal proteins in Halococcus dombrowskii H4

Genome GCF_022870485.1 (Euryarchaeota); 24 of 33 orthologous groups present.

- Rpl7Ae, Ribosomal protein L7Ae (RNA K-turn-binding protein) (COG1358): MUK72_RS11655 (WP_004054951.1, 120 aa)
- RPP1A, Ribosomal protein L12E/L44/L45/RPP1/RPP2 (COG2058): MUK72_RS12255 (WP_244701215.1, 113 aa)
- RPL15A, Ribosomal protein L15E (COG1632): MUK72_RS09970 (WP_004055160.1, 196 aa)
- RPL18A, Ribosomal protein L18E (COG1727): MUK72_RS12150 (WP_004055416.1, 116 aa)
- RPL19A, Ribosomal protein L19E (COG2147): MUK72_RS02535 (WP_244703576.1, 153 aa)
- RPL21A, Ribosomal protein L21E (COG2139): MUK72_RS09535 (WP_004052263.1, 96 aa)
- RPL24A, Ribosomal protein L24E (COG2075): MUK72_RS11645 (WP_004054949.1, 183 aa)
- RPL31A, Ribosomal protein L31E (COG2097): MUK72_RS01695 (WP_244703190.1, 92 aa)
- Rpl32e, Ribosomal protein L32E (COG1717): MUK72_RS02540 (WP_244703579.1, 300 aa)
- RPL43A, Ribosomal protein L37AE/L43A (COG1997): MUK72_RS05350 (WP_004051413.1, 92 aa)
- RPL37A, Ribosomal protein L37E (COG2126): MUK72_RS12970 (WP_004055580.1, 57 aa)
- RPL39, Ribosomal protein L39E (COG2167): MUK72_RS01700 (WP_004051839.1, 50 aa)
- RPL40A, Ribosomal protein L40E (COG1552): MUK72_RS02480 (WP_004054012.1, 49 aa)
- RPL42A, Ribosomal protein L44E (COG1631): MUK72_RS13060 (WP_004055622.1, 93 aa)
- RPS3A, Ribosomal protein S3AE (COG1890): MUK72_RS09125 (WP_244699280.1, 211 aa)
- RPS4A, Ribosomal protein S4E (COG1471): MUK72_RS02565 (WP_244703596.1, 256 aa)
- RPS6A, Ribosomal protein S6E (S10) (COG2125): MUK72_RS01050 (WP_004051950.1, 134 aa)
- RPS8A, Ribosomal protein S8E (COG2007): MUK72_RS08760 (WP_244699036.1, 123 aa)
- RPS17A, Ribosomal protein S17E (COG1383): MUK72_RS11225 (WP_004054784.1, 62 aa)
- RPS19A, Ribosomal protein S19E (S16A) (COG2238): MUK72_RS03770 (WP_004051707.1, 151 aa)
- RPS24A, Ribosomal protein S24E (COG2004): MUK72_RS04590 (WP_244704352.1, 107 aa)
- RPS27ae, Ribosomal protein S27AE (COG1998): MUK72_RS04585 (WP_007739492.1, 44 aa)
- RPS27A, Ribosomal protein S27E (COG2051): MUK72_RS13055 (WP_244701659.1, 70 aa)
- RPS28A, Ribosomal protein S28E/S33 (COG2053): MUK72_RS11650 (WP_004054950.1, 72 aa)
Not found in this genome: RPL13 (COG4352), RPL14A (COG2163), RPL20A (COG2157), RPL30E (COG1911), RPL34A (COG2174), Rpl35A (COG2451), RPS25 (COG4901), RPS26B (COG4830), RPS30 (COG4919)
